# Lipoic acid metabolism - Nitrogeniibacter mangrovi
KEGG pathway azq00785
Organism: Nitrogeniibacter mangrovi (Prokaryotes > Bacteria > Betaproteobacteria > Nitrogeniibacter)
Projected from a reference pathway through KEGG orthologs, so not all of it need apply to this organism.
Class: Metabolism > Metabolism of cofactors and vitamins

Pyruvate oxidation, pyruvate => acetyl-CoA (module M00307, complete in this genome)
1) Pyruvate + Thiamin diphosphate => 2-(alpha-Hydroxyethyl)thiamine diphosphate. Pyruvate + Thiamin diphosphate <=> 2-(alpha-Hydroxyethyl)thiamine diphosphate + CO2 (R00014, EC 1.2.4.1). Catalysed by pyruvate dehydrogenase E1 component: aceE (G3580_13770).
2) 2-(alpha-Hydroxyethyl)thiamine diphosphate + Enzyme N6-(lipoyl)lysine <=> [Dihydrolipoyllysine-residue acetyltransferase] S-acetyldihydrolipoyllysine + Thiamin diphosphate (R03270, EC 1.2.4.1). Catalysed by pyruvate dehydrogenase E1 component: aceE.
3) [Dihydrolipoyllysine-residue acetyltransferase] S-acetyldihydrolipoyllysine => Acetyl-CoA + Enzyme N6-(dihydrolipoyl)lysine. Acetyl-CoA + Enzyme N6-(dihydrolipoyl)lysine <=> CoA + [Dihydrolipoyllysine-residue acetyltransferase] S-acetyldihydrolipoyllysine (R02569, EC 2.3.1.12). Catalysed by pyruvate dehydrogenase E2 component (dihydrolipoyllysine-residue acetyltransferase): G3580_04380, aceF (G3580_13775).
  Alternative to steps 1-3: Pyruvate => Acetyl-CoA. Pyruvate + CoA + NAD+ <=> Acetyl-CoA + CO2 + NADH + H+ (R00209, EC 1.2.1.104). Catalysed by pyruvate dehydrogenase E1 component: aceE; dihydrolipoyl dehydrogenase: lpdA (G3580_04405), lpdA (G3580_08825), lpdA (G3580_13780); pyruvate dehydrogenase E2 component (dihydrolipoyllysine-residue acetyltransferase): G3580_04380, aceF.
4) Enzyme N6-(dihydrolipoyl)lysine <=> Enzyme N6-(lipoyl)lysine. Enzyme N6-(dihydrolipoyl)lysine + NAD+ <=> Enzyme N6-(lipoyl)lysine + NADH + H+ (R07618, EC 1.8.1.4). Catalysed by dihydrolipoyl dehydrogenase: lpdA.

Lipoic acid biosynthesis, plants and bacteria, octanoyl-ACP => dihydrolipoyl-E2/H (module M00881, complete in this genome)
1) Octanoyl-[acp] => [Lipoyl-carrier protein E2]-N6-octanoyl-L-lysine. Octanoyl-[acp] + Lipoyl-carrier protein E2 <=> [Lipoyl-carrier protein E2]-N6-octanoyl-L-lysine + Acyl-carrier protein (R12427, EC 2.3.1.181). Catalysed by lipoyl(octanoyl) transferase: lipB (G3580_01255).
2) [Lipoyl-carrier protein E2]-N6-octanoyl-L-lysine => Enzyme N6-(dihydrolipoyl)lysine. [Lipoyl-carrier protein E2]-N6-octanoyl-L-lysine + [Fe-S] cluster scaffold protein carrying a [4Fe-4S]2+ cluster + 2 S-Adenosyl-L-methionine + 2 Reduced [2Fe-2S] ferredoxin + 8 H+ <=> Enzyme N6-(dihydrolipoyl)lysine + [Fe-S] cluster scaffold protein + 2 Hydrogen sulfide + 4 Fe2+ + 2 L-Methionine + 2 5'-Deoxyadenosine + 2 Oxidized [2Fe-2S] ferredoxin (R12423, EC 2.8.1.8). Catalysed by lipoyl synthase: lipA (G3580_01260), lipA (G3580_04385).
3) From the substrate of step 1: Octanoyl-[acp] => [Glycine cleavage system H]-N6-octanoyl-L-lysine. Octanoyl-[acp] + Glycine cleavage system H <=> [Glycine cleavage system H]-N6-octanoyl-L-lysine + Acyl-carrier protein (R12428, EC 2.3.1.181). Catalysed by lipoyl(octanoyl) transferase: lipB.
4) [Glycine cleavage system H]-N6-octanoyl-L-lysine => Dihydrolipoylprotein. [Glycine cleavage system H]-N6-octanoyl-L-lysine + [Fe-S] cluster scaffold protein carrying a [4Fe-4S]2+ cluster + 2 S-Adenosyl-L-methionine + 2 Reduced [2Fe-2S] ferredoxin + 8 H+ <=> Dihydrolipoylprotein + [Fe-S] cluster scaffold protein + 2 Hydrogen sulfide + 4 Fe2+ + 2 L-Methionine + 2 5'-Deoxyadenosine + 2 Oxidized [2Fe-2S] ferredoxin (R12424, EC 2.8.1.8). Catalysed by lipoyl synthase: lipA.

Glycine cleavage system (module M00621, complete in this genome)
1) Glycine + Lipoylprotein <=> [Protein]-S8-aminomethyldihydrolipoyllysine + CO2 (R03425, EC 1.4.4.2). Catalysed by glycine cleavage system P protein (glycine dehydrogenase): gcvP (G3580_07970).
2) [Protein]-S8-aminomethyldihydrolipoyllysine + Tetrahydrofolate <=> Dihydrolipoylprotein + 5,10-Methylenetetrahydrofolate + Ammonia (R04125, EC 2.1.2.10). Catalysed by glycine cleavage system T protein (aminomethyltransferase): gcvT (G3580_07980).
3) Dihydrolipoylprotein <=> Lipoylprotein. Dihydrolipoylprotein + NAD+ <=> Lipoylprotein + NADH + H+ (R03815, EC 1.8.1.4). Catalysed by dihydrolipoyl dehydrogenase: lpdA.
4) From the substrate of step 2: Glycine + Tetrahydrofolate => Ammonia + 5,10-Methylenetetrahydrofolate. Glycine + Tetrahydrofolate + NAD+ <=> 5,10-Methylenetetrahydrofolate + Ammonia + CO2 + NADH + H+ (R01221, EC 1.4.1.27). Catalysed by glycine cleavage system P protein (glycine dehydrogenase): gcvP; dihydrolipoyl dehydrogenase: lpdA; glycine cleavage system T protein (aminomethyltransferase): gcvT; glycine cleavage system H protein: gcvH (G3580_07975).

Further reactions
  2-Oxoglutarate + Thiamin diphosphate => 3-Carboxy-1-hydroxypropyl-ThPP. 2-Oxoglutarate + Thiamin diphosphate <=> 3-Carboxy-1-hydroxypropyl-ThPP + CO2 (R00621, EC 1.2.4.2). Catalysed by 2-oxoglutarate dehydrogenase E1 component: G3580_08815.
  3-Carboxy-1-hydroxypropyl-ThPP + Enzyme N6-(lipoyl)lysine <=> [Dihydrolipoyllysine-residue succinyltransferase] S-succinyldihydrolipoyllysine + Thiamin diphosphate (R03316, EC 1.2.4.2). Catalysed by 2-oxoglutarate dehydrogenase E1 component: G3580_08815.
  [Dihydrolipoyllysine-residue succinyltransferase] S-glutaryldihydrolipoyllysine => Enzyme N6-(dihydrolipoyl)lysine + Glutaryl-CoA. Glutaryl-CoA + Enzyme N6-(dihydrolipoyl)lysine <=> CoA + [Dihydrolipoyllysine-residue succinyltransferase] S-glutaryldihydrolipoyllysine (R02571, EC 2.3.1.61). Catalysed by 2-oxoglutarate dehydrogenase E2 component (dihydrolipoamide succinyltransferase): odhB (G3580_08820).
  [Dihydrolipoyllysine-residue succinyltransferase] S-succinyldihydrolipoyllysine => Succinyl-CoA + Enzyme N6-(dihydrolipoyl)lysine. Succinyl-CoA + Enzyme N6-(dihydrolipoyl)lysine <=> CoA + [Dihydrolipoyllysine-residue succinyltransferase] S-succinyldihydrolipoyllysine (R02570, EC 2.3.1.61). Catalysed by 2-oxoglutarate dehydrogenase E2 component (dihydrolipoamide succinyltransferase): odhB.

Modules complete in this genome
  Glycine cleavage system (M00621)
  Pyruvate oxidation, pyruvate => acetyl-CoA (M00307)
  Lipoic acid biosynthesis, plants and bacteria, octanoyl-ACP => dihydrolipoyl-E2/H (M00881)
